# Protein biosynthesis > ribosome biogenesis > small ribosomal subunit (SSU) > SSU processome

Organism: Chenopodium quinoa
Source: MapMan bin assignment (PLAZA 5.0)

Protein biosynthesis > ribosome biogenesis > small ribosomal subunit (SSU) > SSU processome > pre-40S ribosomal subunit nuclear assembly (56):
AUR62008493 AUR62008687 AUR62010096 AUR62010174 AUR62011452 AUR62013092 AUR62013504 AUR62020948 AUR62021601 AUR62023152 AUR62025466 AUR62025557 AUR62026609 AUR62026768 AUR62026831 AUR62026938 AUR62026957 AUR62033065 AUR62037688 AUR62041562 AUR62041563 AUR62042204 LOC110681824 LOC110682491 LOC110682758
LOC110682791 LOC110685798 LOC110686086 LOC110687960 LOC110689176 LOC110690295 LOC110694474 LOC110696501 LOC110696600 LOC110698690 LOC110700124 LOC110700356 LOC110703280 LOC110704183 LOC110704807 LOC110704956 LOC110705764 LOC110708040 LOC110709233 LOC110711507 LOC110712633 LOC110713655 LOC110716440 LOC110720266 LOC110721581
LOC110722394 LOC110726749 LOC110727992 LOC110728334 LOC110737774 LOC110739003

Protein biosynthesis > ribosome biogenesis > small ribosomal subunit (SSU) > SSU processome > pre-40S ribosomal subunit nuclear export (12):
- AUR62035669
- LOC110724719 (protein LTV1 homolog)
- AUR62033193
- LOC110683400 (serine/threonine-protein kinase rio2-like)
- LOC110723328 (protein LTV1 homolog)
- LOC110688326 (serine/threonine-protein kinase rio2-like)
- AUR62040577
- AUR62026671
- LOC110720257 (protein LTV1 homolog)
- AUR62043266
- AUR62017905
- AUR62017904

Identifier: 17.1.3.2
Parent bin: Protein biosynthesis > ribosome biogenesis > small ribosomal subunit (SSU)
Child terms with annotated genes: Protein biosynthesis > ribosome biogenesis > small ribosomal subunit (SSU) > SSU processome > pre-40S ribosomal subunit nuclear assembly (56); Protein biosynthesis > ribosome biogenesis > small ribosomal subunit (SSU) > SSU processome > pre-40S ribosomal subunit nuclear export (12)
